L-proline degradation into L-glutamate in Pseudocercospora fuligena

Class: Amino-acid degradation. Proteins placed by automatic annotation (unreviewed entries).

Sub-pathway: L-glutamate from L-proline
Step 2 of 2: L-glutamate gamma-semialdehyde dehydrogenase (EC 1.2.1.88). Genes: HII31_11396 (A0A8H6RA65), HII31_00269 (A0A8H6VTT0)
  L-glutamate 5-semialdehyde + NAD(+) + H2O = L-glutamate + NADH + 2 H(+) [RHEA:30235]
